A KEGG organism pathway
Organism: Rubrivivax benzoatilyticus (Prokaryotes > Bacteria > Betaproteobacteria > Rubrivivax)
Genes are placed on KEGG's reference pathway by orthology. The organism may not use every step.

[Interactions and regulation (reference wiring, genes placed by orthology)]
  RBXJA2T_11827 [adeS] indirectly activates RBXJA2T_11837 [adeA] and RBXJA2T_11842 [adeB].
  RBXJA2T_15068 [penP] inhibits beta-Lactam antibiotics.
  beta-Lactam antibiotics inhibits RBXJA2T_01090 [mrcA]/RBXJA2T_09944 [mrcA], RBXJA2T_07703 [mrdA], RBXJA2T_14301 [ftsI] and the complex of RBXJA2T_02060 [acrB] group (RBXJA2T_02060 [acrB], RBXJA2T_12232 [acrB], RBXJA2T_12837 [acrB], RBXJA2T_13384 [acrB], RBXJA2T_11842 [adeB]) + RBXJA2T_02065 [acrA] group (RBXJA2T_02065 [acrA], RBXJA2T_02362 [acrA], RBXJA2T_12237 [acrA], RBXJA2T_12832 [acrA], RBXJA2T_13389 [acrA], RBXJA2T_11837 [adeA]) + RBXJA2T_18363 [tolC] group (RBXJA2T_18363 [tolC], RBXJA2T_02377 [oprM], RBXJA2T_05798 [oprM], RBXJA2T_07943 [oprM], RBXJA2T_11847 [oprM], RBXJA2T_11942 [oprM]).
  beta-Lactam antibiotics indirectly activates RBXJA2T_07643 [ampG].
  RBXJA2T_07643 [ampG] indirectly activates RBXJA2T_06025 [nagZ].
  RBXJA2T_11832 [adeR] indirectly activates RBXJA2T_11837 [adeA] and RBXJA2T_11842 [adeB].

[Genes]
  RBXJA2T_07643: major facilitator transporter [K08218]
  RBXJA2T_06025: glycosyl hydrolase family protein [K01207; EC 3.2.1.52]
  RBXJA2T_15068: beta-lactamase [K17836; EC 3.5.2.6]
  RBXJA2T_02065: secretion protein HlyD family protein [K03585]
  RBXJA2T_02362: efflux transporter RND family, MFP subunit [K03585]
  RBXJA2T_12237: RND family efflux transporter MFP subunit [K03585]
  RBXJA2T_12832: secretion protein HlyD [K03585]
  RBXJA2T_13389: RND family efflux transporter MFP subunit [K03585]
  RBXJA2T_02060: AcrB/AcrD/AcrF family efflux transporter inner membrane protein [K18138]
  RBXJA2T_12232: acriflavin resistance protein [K18138]
  RBXJA2T_12837: acriflavin resistance protein [K18138]
  RBXJA2T_13384: acriflavin resistance protein [K18138]
  RBXJA2T_02377: RND efflux system outer membrane lipoprotein [K18139]
  RBXJA2T_05798: putative outer membrane transport protein involved in copper (silver) tolerance (cusC) [K18139]
  RBXJA2T_07943: putative outer membrane protein [K18139]
  RBXJA2T_11847: type I secretion outer membrane protein [K18139]
  RBXJA2T_11942: RND efflux system outer membrane lipoprotein [K18139]
  RBXJA2T_11827: integral membrane sensor signal transduction histidine kinase [K18143; EC 2.7.13.3]
  RBXJA2T_11832: signal transduction response regulator [K18144]
  RBXJA2T_11837: RND family efflux transporter MFP subunit [K18145]
  RBXJA2T_11842: hydrophobe/amphiphile efflux-1 (HAE1) family transporter [K18146]
  RBXJA2T_18363: TolC family type I secretion outer membrane protein [K12340]
  RBXJA2T_01090: 1A family penicillin-binding protein [K05366; EC 2.4.99.28, 3.4.16.4]
  RBXJA2T_09944: 1A family penicillin-binding protein [K05366; EC 2.4.99.28, 3.4.16.4]
  RBXJA2T_07703: penicillin-binding protein 2 [K05515; EC 3.4.16.4]
  RBXJA2T_14301: peptidoglycan glycosyltransferase [K03587; EC 3.4.16.4]

The pathway described above: beta-Lactam resistance - Rubrivivax benzoatilyticus
KEGG pathway rbn01501
Class: Human Diseases > Drug resistance: antimicrobial

[Modules complete in this genome]
  Multidrug resistance, efflux pump AdeABC (M00649)
